Organism: Tistrella mobilis KA081020-065, genome GCF_000264455.2 (Alphaproteobacteria); 4 of 12 orthologous groups of one pathway present.

- MenH, 2-succinyl-6-hydroxy-2,4-cyclohexadiene-1-carboxylate synthase (COG0596; EC 4.2.99.20): TMO_RS00990 (WP_014743711.1, 272 aa), TMO_RS01290 (WP_014743770.1, 316 aa), TMO_RS02265 (WP_014743960.1, 305 aa), TMO_RS03440 (WP_014744196.1, 302 aa), TMO_RS04330 (WP_014744375.1, 273 aa), TMO_RS07265 (WP_014744961.1, 285 aa), TMO_RS08145 (WP_014745138.1, 296 aa), TMO_RS10090 (WP_014745520.1, 237 aa), TMO_RS10105 (WP_014745523.1, 288 aa), TMO_RS11895 (WP_051045373.1, 268 aa), TMO_RS12645 (WP_014746025.1, 321 aa), TMO_RS14465 (WP_014746385.1, 270 aa), TMO_RS14585 (WP_014746409.1, 298 aa), TMO_RS15240 (WP_014746539.1, 276 aa), TMO_RS15375 (WP_014746564.1, 339 aa), TMO_RS16150 (WP_014746720.1, 280 aa), TMO_RS16330 (WP_014746753.1, 296 aa), TMO_RS16890 (WP_014746867.1, 276 aa), TMO_RS18605 (WP_014747216.1, 307 aa), TMO_RS21370 (WP_014752874.1, 280 aa), TMO_RS21690 (WP_014752941.1, 293 aa), TMO_RS24665 (WP_014747773.1, 543 aa), TMO_RS25490 (WP_041607822.1, 295 aa), TMO_RS25845 (WP_014748011.1, 319 aa), TMO_RS26665 (WP_228382371.1, 325 aa), TMO_RS28065 (WP_014748452.1, 370 aa)
- MenE/FadK, O-succinylbenzoic acid-CoA ligase (COG0318; EC 6.2.1.26): TMO_RS01165 (WP_014743745.1, 522 aa), TMO_RS02430 (WP_014743993.1, 521 aa), TMO_RS02625 (WP_014744032.1, 543 aa), TMO_RS02810 (WP_014744070.1, 536 aa), TMO_RS03050 (WP_014744118.1, 458 aa), TMO_RS03250 (WP_014744158.1, 551 aa), TMO_RS03495 (WP_014744208.1, 513 aa), TMO_RS03540 (WP_014744217.1, 527 aa), TMO_RS04075 (WP_014744324.1, 391 aa), TMO_RS04275 (WP_014744363.1, 545 aa), TMO_RS04735 (WP_014744458.1, 505 aa), TMO_RS04890 (WP_014744491.1, 519 aa), TMO_RS06475 (WP_014744804.1, 644 aa), TMO_RS06945 (WP_014744899.1, 549 aa), TMO_RS07050 (WP_014744920.1, 511 aa), TMO_RS07215 (WP_014744952.1, 604 aa), TMO_RS09615 (WP_014745429.1, 544 aa), TMO_RS12170 (WP_014745936.1, 586 aa), TMO_RS17620 (WP_014747015.1, 539 aa), TMO_RS17640 (WP_014747019.1, 512 aa), TMO_RS19060 (WP_014747313.1, 516 aa), TMO_RS19065 (WP_014747314.1, 502 aa), TMO_RS20145 (WP_014747544.1, 611 aa), TMO_RS20325 (WP_014747580.1, 529 aa), TMO_RS20370 (WP_014747589.1, 526 aa), TMO_RS20385 (WP_014747592.1, 513 aa), TMO_RS20530 (WP_014747622.1, 557 aa), TMO_RS20660 (WP_014747650.1, 628 aa), TMO_RS20815 (WP_014747683.1, 5215 aa), TMO_RS21195 (WP_014752837.1, 527 aa), TMO_RS21350 (WP_014752870.1, 524 aa), TMO_RS21725 (WP_014752949.1, 555 aa), TMO_RS21960 (WP_014752995.1, 570 aa), TMO_RS21990 (WP_014753001.1, 557 aa), TMO_RS22590 (WP_014753126.1, 535 aa), TMO_RS22935 (WP_014753196.1, 521 aa), TMO_RS23230 (WP_014753256.1, 584 aa), TMO_RS23365 (WP_014753284.1, 548 aa), TMO_RS23545 (WP_014753321.1, 512 aa), TMO_RS25235 (WP_187297893.1, 525 aa), TMO_RS25625 (WP_051045652.1, 570 aa), TMO_RS26190 (WP_014748083.1, 582 aa), TMO_RS26820 (WP_014748202.1, 1796 aa), TMO_RS27440 (WP_041607661.1, 1162 aa), TMO_RS27735 (WP_051045667.1, 573 aa), TMO_RS27830 (WP_014748405.1, 594 aa), TMO_RS28620 (WP_014748564.1, 497 aa), TMO_RS28965 (WP_014744005.1, 598 aa), TMO_RS31010 (WP_081599091.1, 85 aa), TMO_RS32540 (WP_014744723.1, 153 aa), TMO_RS32545 (WP_014744724.1, 386 aa), TMO_RS32585 (WP_051045380.1, 914 aa), TMO_RS32690 (WP_145978374.1, 817 aa), TMO_RS32735 (WP_014748206.1, 1613 aa)
- FadM, 1,4-dihydroxy-2-naphthoyl-CoA hydrolase (COG0824; EC 3.1.2.28): TMO_RS00125 (WP_014743544.1, 174 aa), TMO_RS02800 (WP_014744068.1, 145 aa), TMO_RS04540 (WP_014744419.1, 144 aa), TMO_RS15950 (WP_014746681.1, 141 aa), TMO_RS19780 (WP_014747463.1, 173 aa), TMO_RS30130 (WP_014748598.1, 449 aa)
- MtnN, Futalosine hydrolase (COG0775; EC 3.2.2.26): TMO_RS25825 (WP_014748007.1, 502 aa)
Not found in this genome: MenF (COG1169), MenD (COG1165), MenC (COG1441), MenB (COG0447), MenA (COG1575), MqnA (COG1427), Add (COG1816), MqnD (COG2107)

Pathway or system: Menaquinone biosynthesis.
